Organism: Luteibacter rhizovicinus DSM 16549 LJ96, genome GCF_001887595.1 (Gammaproteobacteria); 2 of 8 orthologous groups of one pathway present.

- CysJ, Sulfite reductase alpha subunit (flavoprotein) (COG0369; EC 1.8.1.2): BJI69_RS02415 (WP_053057117.1, 367 aa)
  hydrogen sulfide + 3 NADP(+) + 3 H2O = sulfite + 3 NADPH + 4 H(+)
- CysK, Cysteine synthase (COG0031; EC 2.5.1.47): BJI69_RS02580 (WP_046965971.1, 342 aa), BJI69_RS09705 (WP_046967962.1, 318 aa), BJI69_RS11350 (WP_046968543.1, 456 aa)
  O-acetyl-L-serine + hydrogen sulfide = L-cysteine + acetate
Not found in this genome: CysN (COG2895), MET3 (COG2046), CysC (COG0529), CysH (COG0175), CysI (COG0155), CysE (COG1045)

Pathway or system: Cysteine biosynthesis.
